Ergosterol biosynthesis in Penicillium camemberti FM 013

Class: Steroid metabolism. Proteins placed by automatic annotation (unreviewed entries).

Other members. Genes: PCAMFM013_S020g000058 (A0A0G4PKN2)
